Heme O biosynthesis in Mycobacterium nebraskense

Class: Porphyrin-containing compound metabolism. Proteins placed by automatic annotation (unreviewed entries).

Sub-pathway: heme O from protoheme
Step 1 of 1: heme o synthase (EC 2.5.1.141). Genes: ctaB (AWC17_08030, A0A0F5NDA9)
  heme b + (2E,6E)-farnesyl diphosphate + H2O = Fe(II)-heme o + diphosphate [RHEA:28070]
